# Protein biosynthesis > ribosome biogenesis > large ribosomal subunit (LSU) > LSU processome > pre-60S ribosomal subunit nuclear assembly > assembly factor (SMO4)

Organism: Brassica oleracea
Source: MapMan bin assignment (PLAZA 5.0)

Genes assigned to this bin (2):
- BolC4t21844H
- BolC4t28327H

Identifier: 17.1.2.2.1.8
Parent bin: Protein biosynthesis > ribosome biogenesis > large ribosomal subunit (LSU) > LSU processome > pre-60S ribosomal subunit nuclear assembly
